Organism: Halobaculum gomorrense. Proteins placed by automatic annotation (unreviewed entries).

Member: GTP 3',8-cyclase (EC 4.1.99.22). Genes: moaA (SAMN05443636_2388, A0A1M5S9U6)
  GTP + AH2 + S-adenosyl-L-methionine = (8S)-3',8-cyclo-7,8-dihydroguanosine 5'-triphosphate + 5'-deoxyadenosine + L-methionine + A + H(+) [RHEA:49576]
Member: cyclic pyranopterin monophosphate synthase (EC 4.6.1.17). Genes: moaC (SAMN05443636_2071, A0A1M5R710)
  (8S)-3',8-cyclo-7,8-dihydroguanosine 5'-triphosphate = cyclic pyranopterin phosphate + diphosphate [RHEA:49580]
Other members. Genes: SAMN05443636_1097 (A0A1M5MQ94), SAMN05443636_1098 (A0A1M5MRH4)

Pathway: molybdopterin biosynthesis (cofactor biosynthesis) in Halobaculum gomorrense.
